EMBL GEMs Vulgatibacter incomptus DSM 27710: Lipopolysaccharide Biosynthesis / Recycling
Organism: Vulgatibacter incomptus DSM 27710
21 reactions and 14 genes.
The model file names no subsystems; reactions are grouped by the subsystem or pathway that their identifiers have in BiGG, VMH, KEGG or MetaCyc, so a group may be only a fragment of its pathway.

1. 3-deoxy -D-manno-octulosonic -acid 8-phosphate synthase, EC 2.5.1.55
   D-Arabinose 5-phosphate + H2O + Phosphoenolpyruvate -> 3-Deoxy-D-manno-octulosonate 8-phosphate + Phosphate  (cytosol)
   Genes: WP_050726684.1

2. 3-deoxy-manno-octulosonate-8-phosphatase, EC 3.1.3.45
   H2O + 3-Deoxy-D-manno-octulosonate 8-phosphate -> 3-Deoxy-D-manno-2-octulosonate + Phosphate  (cytosol)
   Genes: WP_050727572.1

3. 3-deoxy-manno-octulosonate cytidylyltransferase, EC 2.7.7.38
   CTP + 3-Deoxy-D-manno-2-octulosonate -> CMP-3-deoxy-D-manno-octulosonate + Diphosphate  (cytosol)
   Genes: WP_050726442.1

4. 3-deoxy-D-manno-octulosonic acid transferase, EC 2.4.99.12
   CMP-3-deoxy-D-manno-octulosonate + 2,3,2'3'-Tetrakis(beta-hydroxymyristoyl)-D-glucosaminyl-1,6-beta-D-glucosamine 1,4'-bisphosphate -> CMP + H+ + KDO-lipid IV(A)  (cytosol)
   Genes: WP_050725044.1

5. 3-deoxy-D-manno-octulosonic acid transferase, EC 2.4.99.13
   CMP-3-deoxy-D-manno-octulosonate + KDO-lipid IV(A) -> CMP + H+ + KDO(2)-lipid IV(A)  (cytosol)
   Genes: WP_050725044.1

6. Endotoxin Synthesis (lauroyl transferase), EC 2.3.1.241
   Dodecanoyl-ACP (n-C12:0ACP) + KDO(2)-lipid IV(A) -> Acyl carrier protein + KDO(2)-lipid IV(A) with laurate  (cytosol)
   Genes: WP_050726439.1

7. UDP-N-acetylglucosamine acyltransferase, EC 2.3.1.129
   (R)-3-Hydroxytetradecanoyl-[acyl-carrier protein] + UDP-N-acetyl-D-glucosamine <-> Acyl carrier protein + UDP-3-O-(3-hydroxytetradecanoyl)-N-acetylglucosamine  (cytosol)
   Genes: WP_050725814.1

8. UDP-3-O-acetylglucosamine deacetylase, EC 3.5.1.108
   H2O + UDP-3-O-(3-hydroxytetradecanoyl)-N-acetylglucosamine -> Acetate + UDP-3-O-(3-hydroxytetradecanoyl)-D-glucosamine  (cytosol)
   Genes: WP_082342950.1

9. UDP-3-O-(3-hydroxymyristoyl)glucosamine acyltransferase, EC 2.3.1.191
   (R)-3-Hydroxytetradecanoyl-[acyl-carrier protein] + UDP-3-O-(3-hydroxytetradecanoyl)-D-glucosamine -> Acyl carrier protein + H+ + UDP-2,3-bis(3-hydroxytetradecanoyl)glucosamine  (cytosol)
   Genes: WP_050725816.1

10. Lipid A disaccaride synthase, EC 2.4.1.182
   2,3-Bis(3-hydroxytetradecanoyl)-beta-D-glucosaminyl 1-phosphate + UDP-2,3-bis(3-hydroxytetradecanoyl)glucosamine -> H+ + Lipid A Disaccharide + UDP  (cytosol)
   Genes: WP_050725041.1

11. Tetraacyldisaccharide 4'kinase, EC 2.7.1.130
   ATP + Lipid A Disaccharide -> ADP + H+ + 2,3,2'3'-Tetrakis(beta-hydroxymyristoyl)-D-glucosaminyl-1,6-beta-D-glucosamine 1,4'-bisphosphate  (cytosol)
   Genes: WP_050725046.1

12. UDP-sugar hydrolase, EC 3.6.1.54
   H2O + UDP-2,3-bis(3-hydroxytetradecanoyl)glucosamine -> 2 H+ + 2,3-Bis(3-hydroxytetradecanoyl)-beta-D-glucosaminyl 1-phosphate + UMP  (cytosol)

13. Endotoxin Synthesis (myristoyl transferase), EC 2.3.1.243
   KDO(2)-lipid IV(A) with laurate + Myristoyl-ACP (n-C14:0ACP) -> Acyl carrier protein + KDO(2)-lipid (A)  (cytosol)
   Genes: WP_050726835.1

14. Lipid A transport via ABC system (periplasm)
   ATP [cytosol] + H2O [cytosol] + KDO(2)-lipid (A) [cytosol] -> ADP [cytosol] + H+ [cytosol] + Phosphate [cytosol] + KDO(2)-lipid (A) [periplasm]
   Genes: WP_082343208.1 or WP_082343382.1

15. Phosphoethanolamine transferase (c-C16:1)
   KDO(2)-lipid (A) + Phosphatidylethanolamine (dihexadec-9enoyl, n-C16:1) -> 1,2-Diacyl-sn-glycerol (dihexadec-9-enoyl, n-C16:1) + Phosphoethanolamine KDO(2)-lipid (A)  (periplasm)

16. Phosphoethanolamine lipid A transport via vector (periplasm to extracellular)
   Phosphoethanolamine KDO(2)-lipid (A) [periplasm] -> Phosphoethanolamine KDO(2)-lipid (A) [extracellular space]

17. Phosphoethanolamine transferase (c-C16:1)
   KDO(2)-lipid (A) + Phosphatidylethanolamine (dioctadec-11-enoyl, n-C18:1) -> 1,2-Diacyl-sn-glycerol (dioctadec-11-enoyl, n-C18:1) + Phosphoethanolamine KDO(2)-lipid (A)  (periplasm)

18. Endotoxin Synthesis (palmitoleoyl ACP)
   Cis-hexadec-9-enoyl-[acyl-carrier protein] (n-C16:1) + KDO(2)-lipid IV(A) -> Acyl carrier protein + KDO(2)-lipid IV(A) with palmitoleoyl  (cytosol)
   Genes: WP_082343383.1

19. Endotoxin Synthesis (myristoyl transferase)
   KDO(2)-lipid IV(A) with palmitoleoyl + Myristoyl-ACP (n-C14:0ACP) -> Acyl carrier protein + Cold adapted KDO(2)-lipid (A)  (cytosol)
   Genes: WP_050726835.1

20. Lipid (cold) A transport via ABC system (periplasm)
   ATP [cytosol] + H2O [cytosol] + Cold adapted KDO(2)-lipid (A) [cytosol] -> ADP [cytosol] + H+ [cytosol] + Phosphate [cytosol] + Cold adapted KDO(2)-lipid (A) [periplasm]
   Genes: WP_082343208.1 or WP_082343382.1

21. Cold lipid A transport via vector (periplasm to extracellular)
   Cold adapted KDO(2)-lipid (A) [periplasm] -> Cold adapted KDO(2)-lipid (A) [extracellular space]